Organism: Halomonas urumqiensis. Proteins placed by automatic annotation (unreviewed entries).

Sub-pathway: 5-aminolevulinate from L-glutamyl-tRNA(Glu)
Step 1 of 2: glutamyl-tRNA reductase (EC 1.2.1.70). Genes: hemA (C1H70_11670, A0A2N7UG63)
  (S)-4-amino-5-oxopentanoate + tRNA(Glu) + NADP(+) = L-glutamyl-tRNA(Glu) + NADPH + H(+) [RHEA:12344]
Step 2 of 2: glutamate-1-semialdehyde 2,1-aminomutase (EC 5.4.3.8). Genes: hemL (C1H70_06830, A0A2N7UK06)
  (S)-4-amino-5-oxopentanoate = 5-aminolevulinate [RHEA:14265]

Sub-pathway: coproporphyrinogen-III from 5-aminolevulinate
Step 1 of 4: porphobilinogen synthase (EC 4.2.1.24). Genes: C1H70_08880 (A0A2N7UIX2)
  2 5-aminolevulinate = porphobilinogen + 2 H2O + H(+) [RHEA:24064]
Step 2 of 4: hydroxymethylbilane synthase (EC 2.5.1.61). Genes: hemC (C1H70_02800, A0A2N7UNX5)
  4 porphobilinogen + H2O = hydroxymethylbilane + 4 NH4(+) [RHEA:13185]
Step 3 of 4: uroporphyrinogen-III synthase (EC 4.2.1.75). Genes: C1H70_02805 (A0A2N7UP01)
  hydroxymethylbilane = uroporphyrinogen III + H2O [RHEA:18965]
Step 4 of 4: uroporphyrinogen decarboxylase (EC 4.1.1.37). Genes: hemE (C1H70_02525, A0A2N7UPC2)
  uroporphyrinogen III + 4 H(+) = coproporphyrinogen III + 4 CO2 [RHEA:19865]

Sub-pathway: protoporphyrinogen-IX from coproporphyrinogen-III (O2 route)
Step 1 of 1: coproporphyrinogen oxidase (EC 1.3.3.3). Genes: hemF (C1H70_05125, A0A2N7UMY2)
  coproporphyrinogen III + O2 + 2 H(+) = protoporphyrinogen IX + 2 CO2 + 2 H2O [RHEA:18257]

Sub-pathway: protoporphyrin-IX from protoporphyrinogen-IX
Step 1 of 1. Genes: C1H70_13085 (A0A2N7UFK0), C1H70_06820 (A0A2N7UK33)
  protoporphyrinogen IX + 3 A = protoporphyrin IX + 3 AH2 [RHEA:62000]

Pathway: protoporphyrin-IX biosynthesis (porphyrin-containing compound metabolism) in Halomonas urumqiensis.
